L-isoleucine biosynthesis in Methylophaga frappieri

Class: Amino-acid biosynthesis. Proteins placed by automatic annotation (unreviewed entries).

Sub-pathway: 2-oxobutanoate from L-threonine
Step 1 of 1: threonine ammonia-lyase (EC 4.3.1.19). Genes: ilvA (Q7C_1282, I1YHN9)
  L-threonine = 2-oxobutanoate + NH4(+) [RHEA:22108]

Sub-pathway: L-isoleucine from 2-oxobutanoate
Step 1 of 4: acetolactate synthase (EC 2.2.1.6). Genes: Q7C_2653 (I1YLI1), Q7C_2654 (I1YLI2)
  2 pyruvate + H(+) = (2S)-2-acetolactate + CO2 [RHEA:25249]
Step 2 of 4: ketol-acid reductoisomerase (NADP(+)) (EC 1.1.1.86); ketol-acid reductoisomerase [NAD(P)(+)] (EC 1.1.1.383). Genes: ilvC (Q7C_2655, I1YLI3)
  (2R)-2,3-dihydroxy-3-methylbutanoate + NADP(+) = (2S)-2-acetolactate + NADPH + H(+) [RHEA:22068]
  (2R,3R)-2,3-dihydroxy-3-methylpentanoate + NADP(+) = (S)-2-ethyl-2-hydroxy-3-oxobutanoate + NADPH + H(+) [RHEA:13493]
Step 3 of 4: dihydroxy-acid dehydratase (EC 4.2.1.9). Genes: ilvD (Q7C_1757, I1YJ05)
  (2R)-2,3-dihydroxy-3-methylbutanoate = 3-methyl-2-oxobutanoate + H2O [RHEA:24809]
  (2R,3R)-2,3-dihydroxy-3-methylpentanoate = (S)-3-methyl-2-oxopentanoate + H2O [RHEA:27694]
Step 4 of 4: branched-chain-amino-acid transaminase (EC 2.6.1.42). Genes: ilvE (Q7C_1737, I1YIY5)
  L-valine + 2-oxoglutarate = 3-methyl-2-oxobutanoate + L-glutamate [RHEA:24813]
  L-leucine + 2-oxoglutarate = 4-methyl-2-oxopentanoate + L-glutamate [RHEA:18321]
  L-isoleucine + 2-oxoglutarate = (S)-3-methyl-2-oxopentanoate + L-glutamate [RHEA:24801]
